One subsystem of EMBL GEMs Caballeronia glathei DSM 50014, a genome-scale metabolic model of Caballeronia glathei DSM 50014: 4 reactions and 4 genes.
The model file names no subsystems; reactions are grouped by the subsystem or pathway that their identifiers have in BiGG, VMH, KEGG or MetaCyc, so a group may be only a fragment of its pathway.

1. Betaine-aldehyde dehydrogenase, EC 1.2.1.8
   Betaine aldehyde + H2O + NAD+ → Glycine betaine + 2 H+ + NADH  (cytosol)
   Genes: WP_035924215.1 or WP_035929050.1 or WP_035942097.1

2. Betaine-homocysteine S-methyltransferase, EC 2.1.1.5
   Glycine betaine + L-Homocysteine → L-Methionine + N,N-Dimethylglycine  (cytosol)

3. DMGDH
   FAD + H2O + N,N-Dimethylglycine ⇌ FADH2 + Formaldehyde + Sarcosine  (cytosol)

4. SER AL, EC 4.3.1.19
   L-Serine → H+ + Pyruvate + Ammonia  (cytosol)
   Genes: WP_035941239.1

Subsystem: Glycine, serine and threonine metabolism